Propanoate metabolism - Pyrococcus kukulkanii
KEGG pathway pyc00640
Organism: Pyrococcus kukulkanii (Prokaryotes > Archaea > Methanobacteriota > Pyrococcus)
Projected from a reference pathway through KEGG orthologs, so not all of it need apply to this organism.
Only part of this genome's gene assignments is listed here.
Class: Metabolism > Carbohydrate metabolism

Reactions
- (S)-Methylmalonyl-CoA <=> (R)-Methylmalonyl-CoA. (R)-Methylmalonyl-CoA <=> (S)-Methylmalonyl-CoA (R02765, EC 5.1.99.1). Catalysed by methylmalonyl-CoA/ethylmalonyl-CoA epimerase: TQ32_06250.
- Propanoate <=> Propanoyl-CoA. ATP + Propanoate + CoA <=> ADP + Orthophosphate + Propanoyl-CoA (R00920, EC 6.2.1.13). Catalysed by acetate---CoA ligase (ADP-forming) subunit beta: TQ32_08050.
- Propanoyl-CoA => 2-Oxobutanoate. 2 Oxidized ferredoxin + 2-Oxobutanoate + CoA <=> 2 Reduced ferredoxin + Propanoyl-CoA + CO2 + 2 H+ (R01199, EC 1.2.7.1). Catalysed by pyruvate ferredoxin oxidoreductase alpha subunit: porA (TQ32_04870); pyruvate ferredoxin oxidoreductase delta subunit: porD (TQ32_04865); 2-oxoisovalerate/pyruvate ferredoxin oxidoreductase gamma subunit: TQ32_04845.
